L-proline degradation into L-glutamate in Gluconacetobacter liquefaciens

Class: Amino-acid degradation. Proteins placed by automatic annotation (unreviewed entries).

Sub-pathway: L-glutamate from L-proline
Step 2 of 2: L-glutamate gamma-semialdehyde dehydrogenase (EC 1.2.1.88); proline dehydrogenase (EC 1.5.5.2). Genes: C7453_1084 (A0A370G3S7)
  L-glutamate 5-semialdehyde + NAD(+) + H2O = L-glutamate + NADH + 2 H(+) [RHEA:30235]
  L-proline + a quinone = (S)-1-pyrroline-5-carboxylate + a quinol + H(+) [RHEA:23784]
